Organism: Marchantia polymorpha
Source: MapMan bin assignment (MapMan store resource 538)

Genes assigned to this bin (1):
- mapoly0012s0011

MapMan bin: Coenzyme metabolism > iron-sulfur cluster assembly machinery > cytosolic CIA system > assembly phase > electron donor complex > component TAH18
Identifier: 7.11.3.1.1.2
Parent bin: Coenzyme metabolism > iron-sulfur cluster assembly machinery > cytosolic CIA system > assembly phase > electron donor complex
